MapMan bin: Vesicle trafficking > anterograde trafficking > Coat protein II (COPII) coatomer machinery > coat protein recruiting > guanyl-nucleotide exchange factor (Sec12)
Species: Physcomitrium patens
Database: MapMan bin assignment (MapMan store resource 542)
Identifier: 22.1.1.2.2
Parent bin: Vesicle trafficking > anterograde trafficking > Coat protein II (COPII) coatomer machinery > coat protein recruiting

Genes assigned to this bin (4):
pp3c21_8000v3.1, pp3c3_15480v3.1, pp3c13_12620v3.1, pp3c22_1410v3.1
